L-arginine biosynthesis in Tolumonas auensis DSM 9187

Class: Amino-acid biosynthesis. Proteins placed by automatic annotation (unreviewed entries).

Sub-pathway: N(2)-acetyl-L-ornithine from L-glutamate
Step 1 of 4: amino-acid N-acetyltransferase (EC 2.3.1.1). Genes: argA (Tola_2150, C4L8A3)
  L-glutamate + acetyl-CoA = N-acetyl-L-glutamate + CoA + H(+) [RHEA:24292]
Step 2 of 4: acetylglutamate kinase (EC 2.7.2.8). Genes: argB (Tola_0095, C4L7S6)
  N-acetyl-L-glutamate + ATP = N-acetyl-L-glutamyl 5-phosphate + ADP [RHEA:14629]
Step 4 of 4: acetylornithine transaminase (EC 2.6.1.11). Genes: argD (Tola_2753, C4LBS2)
  N(2)-acetyl-L-ornithine + 2-oxoglutarate = N-acetyl-L-glutamate 5-semialdehyde + L-glutamate [RHEA:18049]

Sub-pathway: carbamoyl phosphate from bicarbonate
Step 1 of 1: carbamoyl-phosphate synthase (glutamine-hydrolyzing) (EC 6.3.5.5). Genes: carA (Tola_1026, C4LCT9)
  hydrogencarbonate + L-glutamine + 2 ATP + H2O = carbamoyl phosphate + L-glutamate + 2 ADP + phosphate + 2 H(+) [RHEA:18633]
  L-glutamine + H2O = L-glutamate + NH4(+) [RHEA:15889]
Step 1 of 1: carbamoyl-phosphate synthase (glutamine-hydrolyzing) (EC 6.3.5.5); carbamoyl-phosphate synthase (ammonia) (EC 6.3.4.16). Genes: carB (Tola_1027, C4LCU0)
  hydrogencarbonate + L-glutamine + 2 ATP + H2O = carbamoyl phosphate + L-glutamate + 2 ADP + phosphate + 2 H(+) [RHEA:18633]
  hydrogencarbonate + NH4(+) + 2 ATP = carbamoyl phosphate + 2 ADP + phosphate + 2 H(+) [RHEA:18029]

Sub-pathway: L-arginine from L-ornithine and carbamoyl phosphate
Step 2 of 3: argininosuccinate synthase (EC 6.3.4.5). Genes: argG (Tola_1484, C4LET1)
  L-citrulline + L-aspartate + ATP = 2-(N(omega)-L-arginino)succinate + AMP + diphosphate + H(+) [RHEA:10932]
